Topbp1
Organism: Rattus norvegicus (translated from human by orthology)
Modification: phosphorylation
Evidence: text mining, prediction, high-throughput screens or automatic expansion of pathway diagrams; not curated as such by hand; the effect may be indirect

Proteins and sites reported downstream:
1. Chek1: Ser317 [REACH; PMID 20023404, 24847116]; Ser345 [REACH; PMID 24847116, 28841374]